# Ascorbate and aldarate metabolism - Brevibacillus aydinogluensis
KEGG pathway bayd00053
Organism: Brevibacillus aydinogluensis (Prokaryotes > Bacteria > Bacilli > Brevibacillus)
Derived from the reference map by orthology, which does not show that the pathway is active here.
Only part of this genome's gene assignments is listed here.
Class: Metabolism > Carbohydrate metabolism

UDP-GlcA/GalA biosynthesis, UDP-Glc => UDP-GlcA => UDP-GalA (module M00999, complete in this genome):
Step 1: UDP-glucose => UDP-glucuronate. UDP-glucose + H2O + 2 NAD+ <=> UDP-glucuronate + 2 NADH + 2 H+ (R00286, EC 1.1.1.22). Catalysed by UDPglucose 6-dehydrogenase: BSPP4475_05960, BSPP4475_10700.
Step 2: UDP-glucuronate <=> UDP-D-galacturonate (R01385, EC 5.1.3.6). Catalysed by UDP-glucuronate 4-epimerase: BSPP4475_05990.

Further reactions:
Ascorbate => L-Ascorbate 6-phosphate. Protein N(pi)-phospho-L-histidine + Ascorbate <=> Protein histidine + L-Ascorbate 6-phosphate (R07671, EC 2.7.1.194). Catalysed by ascorbate PTS system EIIB component: BSPP4475_00335.
2-Dehydro-3-deoxy-D-xylonate <=> 2,5-Dioxopentanoate. 2-Dehydro-3-deoxy-D-xylonate <=> 2,5-Dioxopentanoate + H2O (R09186, EC 4.2.1.141). Catalysed by 2-dehydro-3-deoxy-D-arabinonate dehydratase: BSPP4475_08780.

Modules complete in this genome:
UDP-GlcA/GalA biosynthesis, UDP-Glc => UDP-GlcA => UDP-GalA (M00999)
